Purine nucleoside salvage in Pyronema omphalodes CBS 100304

Class: Purine metabolism. Proteins placed by automatic annotation (unreviewed entries).

Member: purine-nucleoside phosphorylase (EC 2.4.2.1). Genes: PCON_13737 (U4LVW4)
  a purine D-ribonucleoside + phosphate = a purine nucleobase + alpha-D-ribose 1-phosphate [RHEA:19805]
